# Carbon fixation pathways in prokaryotes - Pseudomonas brenneri
KEGG pathway pbre00720
Organism: Pseudomonas brenneri (Prokaryotes > Bacteria > other Gammaproteobacteria > Pseudomonas)
Genes are placed on KEGG's reference pathway by orthology. The organism may not use every step.
Class: Metabolism > Energy metabolism

Reductive citrate cycle (Arnon-Buchanan cycle) (module M00173, partly present)
1. Acetyl-CoA => Pyruvate. Reaction R01196 or R10866. No gene is listed for this step.
2. Pyruvate => Phosphoenolpyruvate. ATP + Pyruvate + H2O <=> AMP + Phosphoenolpyruvate + Orthophosphate (R00199, EC 2.7.9.2). Catalysed by pyruvate, water dikinase: ppsA (QDY63_21125).
3. Phosphoenolpyruvate => Oxaloacetate. Orthophosphate + Oxaloacetate <=> H2O + Phosphoenolpyruvate + CO2 (R00345, EC 4.1.1.31). Catalysed by phosphoenolpyruvate carboxylase: ppc (QDY63_07060).
Alternative to steps 2-3: Pyruvate => Oxaloacetate. ATP + Pyruvate + HCO3- <=> ADP + Orthophosphate + Oxaloacetate (R00344, EC 6.4.1.1). Catalysed by pyruvate carboxylase subunit A: QDY63_00615; pyruvate carboxylase subunit B: oadA (QDY63_00610).
4. Oxaloacetate => (S)-Malate. Reaction R00342. No gene is listed for this step.
5. (S)-Malate <=> Fumarate. (S)-Malate <=> Fumarate + H2O (R01082, EC 4.2.1.2). Catalysed by fumarate hydratase, class I: QDY63_22990; fumarate hydratase, class II: QDY63_20065, QDY63_24695.
6. Fumarate <=> Succinate. Quinone + Succinate <=> Hydroquinone + Fumarate (R02164, EC 1.3.5.1). Catalysed by succinate dehydrogenase flavoprotein subunit: sdhA (QDY63_09480); succinate dehydrogenase iron-sulfur subunit: QDY63_09485; succinate dehydrogenase cytochrome b subunit: sdhC (QDY63_09470); succinate dehydrogenase membrane anchor subunit: sdhD (QDY63_09475).
7. Succinate => Succinyl-CoA. ATP + Succinate + CoA <=> ADP + Orthophosphate + Succinyl-CoA (R00405, EC 6.2.1.5). Catalysed by succinyl-CoA synthetase alpha subunit: sucD (QDY63_09510); succinyl-CoA synthetase beta subunit: sucC (QDY63_09505).
8. Succinyl-CoA => 2-Oxoglutarate. Reaction R01197. No gene is listed for this step.
9. 2-Oxoglutarate => Isocitrate. Isocitrate + NADP+ <=> 2-Oxoglutarate + CO2 + NADPH + H+ (R00267, EC 1.1.1.42). Catalysed by isocitrate dehydrogenase: icd (QDY63_18340), QDY63_18345.
10. Isocitrate => cis-Aconitate. Isocitrate <=> cis-Aconitate + H2O (R01900, EC 4.2.1.3). Catalysed by aconitate hydratase 2 / 2-methylisocitrate dehydratase: acnB (QDY63_13640); aconitate hydratase A / 2-methylisocitrate dehydratase: acnA (QDY63_20725).
11. cis-Aconitate => Citrate. Citrate <=> cis-Aconitate + H2O (R01325, EC 4.2.1.3). Catalysed by aconitate hydratase 2 / 2-methylisocitrate dehydratase: acnB; aconitate hydratase A / 2-methylisocitrate dehydratase: acnA.
12. Citrate => (3S)-Citryl-CoA. Reaction R01322. No gene is listed for this step.
13. (3S)-Citryl-CoA => Oxaloacetate + Acetyl-CoA. Reaction R00354. No gene is listed for this step.

Further reactions
Acetyl-CoA => Malonyl-CoA. ATP + Acetyl-CoA + HCO3- <=> ADP + Orthophosphate + Malonyl-CoA (R00742, EC 6.4.1.2). Catalysed by acetyl-CoA carboxylase, biotin carboxylase subunit: accC (QDY63_04405); acetyl-CoA carboxylase carboxyl transferase subunit alpha: QDY63_07295; acetyl-CoA carboxylase carboxyl transferase subunit beta: accD (QDY63_10475); acetyl-CoA carboxylase biotin carboxyl carrier protein: accB (QDY63_04410).
Acetoacetyl-CoA => Acetyl-CoA. 2 Acetyl-CoA <=> CoA + Acetoacetyl-CoA (R00238, EC 2.3.1.9). Catalysed by acetyl-CoA C-acetyltransferase: QDY63_04600, QDY63_12400, QDY63_13455, QDY63_15265, QDY63_21385.
10-Formyltetrahydrofolate => 5,10-Methenyltetrahydrofolate. 5,10-Methenyltetrahydrofolate + H2O <=> 10-Formyltetrahydrofolate + H+ (R01655, EC 3.5.4.9). Catalysed by methylenetetrahydrofolate dehydrogenase (NADP+) / methenyltetrahydrofolate cyclohydrolase: folD (QDY63_12030).
5,10-Methenyltetrahydrofolate => 5,10-Methylenetetrahydrofolate. 5,10-Methylenetetrahydrofolate + NADP+ <=> 5,10-Methenyltetrahydrofolate + NADPH (R01220, EC 1.5.1.5). Catalysed by methylenetetrahydrofolate dehydrogenase (NADP+) / methenyltetrahydrofolate cyclohydrolase: folD.
5,10-Methylenetetrahydrofolate => 5-Methyltetrahydrofolate. 5-Methyltetrahydrofolate + NAD+ <=> 5,10-Methylenetetrahydrofolate + NADH + H+ (R07168, EC 1.5.1.54). Catalysed by methylenetetrahydrofolate reductase (NADH): metF (QDY63_27940).
Acetyl-CoA <=> Acetyl phosphate. Acetyl-CoA + Orthophosphate <=> CoA + Acetyl phosphate (R00230, EC 2.3.1.8). Catalysed by phosphate acetyltransferase: pta (QDY63_05915).
Acetate => Acetyl-CoA. ATP + Acetate + CoA <=> AMP + Diphosphate + Acetyl-CoA (R00235, EC 6.2.1.1). Catalysed by acetyl-CoA synthetase: acs (QDY63_05260), QDY63_15255, acs (QDY63_21975).
